Vesicle trafficking > post-Golgi trafficking > vesicle tethering > RAB-GTPase membrane association > RAB-GTPase geranylgeranyltransferase (RGT) complex > subunit beta
Lotus japonicus, MapMan bin assignment (PLAZA 5.0)

Identifier: 22.3.4.4.1.2
Parent bin: Vesicle trafficking > post-Golgi trafficking > vesicle tethering > RAB-GTPase membrane association > RAB-GTPase geranylgeranyltransferase (RGT) complex

Genes assigned to this bin (2):
- Lj4g0004931
- Lj4g0017678
